One subsystem of EMBL GEMs Chitinophaga niabensis DSM 24787, a genome-scale metabolic model of Chitinophaga niabensis DSM 24787: 97 reactions and 85 genes.
The model file names no subsystems; reactions are grouped by the subsystem or pathway that their identifiers have in BiGG, VMH, KEGG or MetaCyc, so a group may be only a fragment of its pathway.

1. S-Propane-1,2-diol facilitated transport
   (S)-Propane-1,2-diol [extracellular space] <=> (S)-Propane-1,2-diol [cytosol]

2. Lacaldehyde reductase (S-propane-1,2-diol forming), EC 1.1.1.77
   H+ + L-Lactaldehyde + Nicotinamide adenine dinucleotide - reduced <=> (S)-Propane-1,2-diol + Nicotinamide adenine dinucleotide  (cytosol)
   Genes: WP_074241280.1 or WP_074241661.1

3. 2-dehydro-D-gluconate reductase (NADH)
   H+ + Nicotinamide adenine dinucleotide - reduced + 2-Dehydro-D-gluconate => D-Gluconate + Nicotinamide adenine dinucleotide  (cytosol)
   Genes: WP_074240169.1

4. 5-dehydro-D-gluconate reductase, EC 1.1.1.69
   5-Dehydro-D-gluconate + H+ + Nicotinamide adenine dinucleotide phosphate - reduced <=> D-Gluconate + Nicotinamide adenine dinucleotide phosphate  (cytosol)
   Genes: WP_074238761.1 or WP_074241583.1

5. Gluconokinase, EC 2.7.1.12
   ATP + D-Gluconate => 6-Phospho-D-gluconate + ADP + H+  (cytosol)
   Genes: WP_074241522.1

6. 2-dehydro-D-gluconate reductase (NADPH), EC 1.1.1.215
   H+ + Nicotinamide adenine dinucleotide phosphate - reduced + 2-Dehydro-D-gluconate => D-Gluconate + Nicotinamide adenine dinucleotide phosphate  (cytosol)
   Genes: WP_074240169.1

7. Arabinose-5-phosphate isomerase, EC 5.3.1.13
   D-Ribulose 5-phosphate <=> D-Arabinose 5-phosphate  (cytosol)
   Genes: WP_074241598.1

8. N-acetylmuramate 6-phosphate hydrolase, EC 4.2.1.126
   N-acetylmuramate 6-phosphate + H2O => N-Acetyl-D-glucosamine 6-phosphate + D-Lactate  (cytosol)
   Genes: WP_074242933.1

9. N-acetylglucosamine-6-phosphate deacetylase, EC 3.5.1.25
   N-Acetyl-D-glucosamine 6-phosphate + H2O => Acetate + D-Glucosamine 6-phosphate  (cytosol)
   Genes: WP_074240091.1 or WP_074241782.1

10. Glucosamine-6-phosphate deaminase, EC 3.5.99.6
   D-Glucosamine 6-phosphate + H2O => D-Fructose 6-phosphate + Ammonium  (cytosol)
   Genes: WP_074240090.1 or WP_074242895.1

11. Mannose-6-phosphate isomerase, EC 5.3.1.8
   D-Mannose 6-phosphate <=> D-Fructose 6-phosphate  (cytosol)
   Genes: WP_074238146.1 or WP_074238583.1 or WP_074239075.1 or WP_074239100.1

12. N-acetylmannosamine 6-phosphate epimerase, EC 5.1.3.9
   N-Acetyl-D-mannosamine 6-phosphate <=> N-Acetyl-D-glucosamine 6-phosphate  (cytosol)

13. N-Acetylneuraminate lyase, EC 4.1.3.3
   N-Acetylneuraminate => N-Acetyl-D-mannosamine + Pyruvate  (cytosol)
   Genes: WP_074238318.1 or WP_074238323.1

14. N-acetyl-D-mannosamine kinase, EC 2.7.1.60
   N-Acetyl-D-mannosamine + ATP => N-Acetyl-D-mannosamine 6-phosphate + ADP + H+  (cytosol)

15. 2-dehydro-3-deoxy-6-phosphogalactonate aldolase, EC 4.1.2.55
   2-Dehydro-3-deoxy-D-galactonate 6-phosphate <=> Glyceraldehyde 3-phosphate + Pyruvate  (cytosol)

16. Tagatose-bisphosphate aldolase, EC 4.1.2.40
   D-Tagatose 1,6-biphosphate <=> Dihydroxyacetone phosphate + Glyceraldehyde 3-phosphate  (cytosol)

17. Alkaline phosphatase, EC 3.1.3.2
   Dihydroxyacetone phosphate + H2O => Dihydroxyacetone + Phosphate  (cytosol)
   Genes: WP_074242300.1

18. Glycerol-3-phosphate dehydrogenase (NADP), EC 1.1.1.94
   Glycerol 3-phosphate + Nicotinamide adenine dinucleotide phosphate <=> Dihydroxyacetone phosphate + H+ + Nicotinamide adenine dinucleotide phosphate - reduced  (cytosol)
   Genes: WP_074241351.1

19. Rhamnulose-1-phosphate aldolase, EC 4.1.2.19
   L-Rhamnulose 1-phosphate <=> Dihydroxyacetone phosphate + L-Lactaldehyde  (cytosol)

20. Lactaldehyde dehydrogenase, EC 1.2.1.22
   H2O + L-Lactaldehyde + Nicotinamide adenine dinucleotide => 2 H+ + L-Lactate + Nicotinamide adenine dinucleotide - reduced  (cytosol)

21. Methylisocitrate lyase, EC 4.1.3.30
   Methylisocitrate <=> Pyruvate + Succinate  (cytosol)
   Genes: WP_074237070.1

22. Propanoyl-CoA: succinate CoA-transferase, EC 2.8.3.1
   Propanoyl-CoA + Succinate => Propionate (n-C3:0) + Succinyl-CoA  (cytosol)

23. Acetate-CoA ligase (ADP-forming), EC 6.2.1.13
   ATP + Coenzyme A + Propionate (n-C3:0) => ADP + Phosphate + Propanoyl-CoA  (cytosol)
   Genes: WP_074241431.1

24. 2-methylcitrate synthase, EC 2.3.3.5
   H2O + Oxaloacetate + Propanoyl-CoA => 2-Methylcitrate + Coenzyme A + H+  (cytosol)

25. Pyruvate synthase
   2-Oxobutanoate + Coenzyme A + Ferredoxin (oxidized form 4:2) <=> CO2 + H+ + Propanoyl-CoA + Ferredoxin (reduced form 4:2)  (cytosol)

26. Butyraldehyde:ferredoxin oxidoreductase
   Butanal + H2O + Ferredoxin (oxidized form 4:2) <=> Butyrate (n-C4:0) + 3 H+ + Ferredoxin (reduced form 4:2)  (cytosol)

27. Methylmalonyl-CoA mutase, EC 5.4.99.2
   Succinyl-CoA => (R)-Methylmalonyl-CoA  (cytosol)
   Genes: WP_074239492.1 and WP_074241004.1

28. Methylmalonyl-CoA epimerase, EC 5.1.99.1
   (R)-Methylmalonyl-CoA <=> (S)-Methylmalonyl-CoA  (cytosol)
   Genes: WP_074240994.1

29. Methylmalonyl-CoA decarboxylase, EC 4.1.1.9
   H+ + (S)-Methylmalonyl-CoA => CO2 + Propanoyl-CoA  (cytosol)

30. Alcohol dehydrogenase (methanol), EC 1.1.1.244
   Methanol + Nicotinamide adenine dinucleotide <=> Formaldehyde + H+ + Nicotinamide adenine dinucleotide - reduced  (cytosol)
   Genes: WP_074241661.1

31. Alcohol dehydrogenase (butanol), EC 1.1.1, 1.1.1.-
   Nicotinamide adenine dinucleotide + Butanol <=> Butanal + H+ + Nicotinamide adenine dinucleotide - reduced  (cytosol)
   Genes: WP_074241661.1

32. Altronate hydrolase, EC 4.2.1.7
   D-Altronate => 2-Dehydro-3-deoxy-D-gluconate + H2O  (cytosol)
   Genes: WP_074238048.1

33. 2-dehydro-3-deoxygluconokinase, EC 2.7.1.45
   2-Dehydro-3-deoxy-D-gluconate + ATP => 2-Dehydro-3-deoxy-D-gluconate 6-phosphate + ADP + H+  (cytosol)
   Genes: WP_074237354.1

34. L-fucose isomerase, EC 5.3.1.3
   D Arabinose <=> D-Ribulose  (cytosol)
   Genes: WP_074239805.1

35. L-arabinose isomerase, EC 5.3.1.4
   L-Arabinose <=> L-Ribulose  (cytosol)
   Genes: WP_074237650.1

36. L-ribulokinase (L-ribulose), EC 2.7.1.16
   ATP + L-Ribulose => ADP + H+ + L-Ribulose 5-phosphate  (cytosol)
   Genes: WP_074237653.1

37. L-ribulose-phosphate 4-epimerase, EC 5.1.3.4
   L-Ribulose 5-phosphate <=> D-Xylulose 5-phosphate  (cytosol)
   Genes: WP_074237651.1

38. 3,5-cyclic-nucleotide phosphodiesterase
   H2O + Cyclic diguanosine monophosphate => H+ + 5-Phosphoguanylyl(3->5)guanosine  (cytosol)
   Genes: WP_074237191.1 or WP_074240657.1 or WP_074243130.1

39. 2,4-dihydroxyhept-2-ene-1,7-dioic acid aldolase, EC 4.1.2.52
   2,4-Dihydroxyhept-2-enedioate => Pyruvate + Succinic semialdehyde  (cytosol)

40. Beta-fructofuranosidase, EC 3.2.1.26
   H2O + Sucrose 6-phosphate => D-Fructose + D-Glucose 6-phosphate  (cytosol)
   Genes: WP_074240693.1

41. Hexokinase (D-fructose:ATP), EC 2.7.1.4
   ATP + D-Fructose => ADP + D-Fructose 6-phosphate + H+  (cytosol)
   Genes: WP_074240691.1

42. Xylose isomerase, EC 5.3.1.5
   D-Glucose <=> D-Fructose  (cytosol)
   Genes: WP_074240595.1

43. Phosphoglucomutase, EC 5.4.2.5
   D-Glucose 1-phosphate <=> D-Glucose 6-phosphate  (cytosol)
   Genes: WP_074241325.1 or WP_074242754.1 or WP_074242783.1

44. D-galactose 1-phosphatase, EC 3.1.3.94
   Alpha-D-Galactose 1-phosphate + H2O => D-Galactose + Phosphate  (periplasm)
   Genes: WP_074238144.1

45. L-galactonate oxidoreductase, EC 1.1.1.
   L-Galactonate + Nicotinamide adenine dinucleotide => H+ + Nicotinamide adenine dinucleotide - reduced + D-Tagaturonate  (cytosol)
   Genes: WP_074242480.1

46. Glucuronate isomerase (D-galacturonate), EC 5.3.1.12
   D-Galacturonate <=> D-Tagaturonate  (cytosol)
   Genes: WP_074242596.1

47. Tagaturonate reductase, EC 1.1.1.58
   D-Altronate + Nicotinamide adenine dinucleotide <=> H+ + Nicotinamide adenine dinucleotide - reduced + D-Tagaturonate  (cytosol)
   Genes: WP_074239673.1

48. Galactonate dehydratase, EC 4.2.1.6
   D-Galactonate => 2-Dehydro-3-deoxy-D-galactonate + H2O  (cytosol)
   Genes: WP_074239176.1

49. 2-dehydro-3-deoxygalactonokinase, EC 2.7.1.58
   2-Dehydro-3-deoxy-D-galactonate + ATP => 2-Dehydro-3-deoxy-D-galactonate 6-phosphate + ADP + H+  (cytosol)
   Genes: WP_084185500.1

50. A-galactosidase (melibiose), EC 3.2.1.22
   H2O + Melibiose => D-Galactose + D-Glucose  (cytosol)
   Genes: WP_074238929.1 or WP_074242869.1

51. Galactokinase, EC 2.7.1.6
   ATP + D-Galactose <=> ADP + Alpha-D-Galactose 1-phosphate + H+  (cytosol)
   Genes: WP_074242905.1

52. Galactitol-1-phosphate dehydrogenase, EC 1.1.1.251, 1.1.1.
   Galactitol 1-phosphate + Nicotinamide adenine dinucleotide <=> H+ + Nicotinamide adenine dinucleotide - reduced + D-Tagatose 6-phosphate  (cytosol)
   Genes: WP_074242208.1

53. Phosphofructokinase, EC 2.7.1.56
   ATP + D-Tagatose 6-phosphate => ADP + H+ + D-Tagatose 1,6-biphosphate  (cytosol)
   Genes: WP_074237245.1

54. Glycerol kinase, EC 2.7.1.30
   ATP + Glycerol => ADP + Glycerol 3-phosphate + H+  (cytosol)
   Genes: WP_074239967.1

55. Glucuronate isomerase (D-glucuronate), EC 5.3.1.12
   D-Glucuronate <=> D-Fructuronate  (cytosol)
   Genes: WP_074242596.1

56. Mannonate oxidoreductase, EC 1.1.1.57
   D-Mannonate + Nicotinamide adenine dinucleotide <=> D-Fructuronate + H+ + Nicotinamide adenine dinucleotide - reduced  (cytosol)

57. Hexokinase (D-mannose:ATP), EC 2.7.1.7
   ATP + D-Mannose => ADP + H+ + D-Mannose 6-phosphate  (cytosol)

58. Phosphomannomutase, EC 5.4.2.8
   D-Mannose 1-phosphate <=> D-Mannose 6-phosphate  (cytosol)
   Genes: WP_074237571.1 or WP_074239865.1 or WP_074242755.1

59. Hydroxypyruvate isomerase, EC 5.3.1.22
   Hydroxypyruvate <=> 2-Hydroxy-3-oxopropanoate  (cytosol)
   Genes: WP_074241538.1

60. Tartronate semialdehyde reductase, EC 1.1.1.60
   2-Hydroxy-3-oxopropanoate + H+ + Nicotinamide adenine dinucleotide - reduced <=> (R)-Glycerate + Nicotinamide adenine dinucleotide  (cytosol)

61. Hydroxypyruvate reductase (NADH), EC 1.1.1.81
   H+ + Hydroxypyruvate + Nicotinamide adenine dinucleotide - reduced => (R)-Glycerate + Nicotinamide adenine dinucleotide  (cytosol)
   Genes: WP_074237747.1 or WP_074239995.1 or WP_074240169.1

62. Hydroxypyruvate reductase (NADPH), EC 1.1.1.81
   H+ + Hydroxypyruvate + Nicotinamide adenine dinucleotide phosphate - reduced => (R)-Glycerate + Nicotinamide adenine dinucleotide phosphate  (cytosol)
   Genes: WP_074240169.1

63. Ketoinositol reductase
   Myo-Inositol + Nicotinamide adenine dinucleotide phosphate <=> H+ + Nicotinamide adenine dinucleotide phosphate - reduced + 2-Inosose  (cytosol)
   Genes: WP_074239310.1 or WP_074241943.1

64. B-galactosidase, EC 3.2.1.23
   H2O + Lactose => D-Galactose + D-Glucose  (cytosol)
   Genes: WP_074237111.1 or WP_074237898.1 or WP_074238304.1 or WP_074242106.1 or WP_084185675.1

65. Lyxose isomerase, EC 5.3.1.-
   L-Lyxose => L-Xylulose  (cytosol)

66. L-xylulokinase, EC 2.7.1.53
   ATP + L-Xylulose => ADP + H+ + L-Xylulose 5-phosphate  (cytosol)
   Genes: WP_074237653.1

67. L-xylulose 5-phosphate 3-epimerase, EC 5.1.3.22
   L-Xylulose 5-phosphate => L-Ribulose 5-phosphate  (cytosol)
   Genes: WP_074237651.1

68. D-mannonate hydrolyase, EC 4.2.1.8
   D-Mannonate => 2-Dehydro-3-deoxy-D-gluconate + H2O  (cytosol)
   Genes: WP_074242526.1

69. Ring 1,2-phenylacetyl-CoA epoxidase (NADPH)
   H+ + Nicotinamide adenine dinucleotide phosphate - reduced + O2 + Phenylacetyl-CoA => H2O + Nicotinamide adenine dinucleotide phosphate + Ring 1,2-epoxyphenylacetyl-CoA  (cytosol)

70. Ring 1,2-epoxyphenylacetyl-CoA isomerase (oxepin-CoA forming)
   Ring 1,2-epoxyphenylacetyl-CoA <=> 2-oxepin-2(3H)-ylideneacetyl-CoA  (cytosol)
   Genes: WP_074241761.1

71. Oxepin-CoA hydrolase/ 3-oxo-5,6-dehydrosuberyl-CoA semialdehyde dehydrogenase (NADP+)
   2-oxepin-2(3H)-ylideneacetyl-CoA + 2 H2O + Nicotinamide adenine dinucleotide phosphate => 3-oxo-5,6-dehydrosuberyl-CoA + 2 H+ + Nicotinamide adenine dinucleotide phosphate - reduced  (cytosol)
   Genes: WP_074239541.1

72. 3-oxo-5,6-dehydrosuberyl-CoA thiolase, EC 2.3.1.223
   3-oxo-5,6-dehydrosuberyl-CoA + Coenzyme A => 2,3-dehydroadipyl-CoA + Acetyl-CoA  (cytosol)

73. 2,3-dehydroadipyl-CoA hydratase, EC 4.2.1.17
   2,3-dehydroadipyl-CoA + H2O <=> (3S)-3-Hydroxyadipyl-CoA  (cytosol)
   Genes: WP_074239527.1

74. 3-hydroxyadipyl-CoA dehydrogenase (NAD+), EC 1.1.1.35
   (3S)-3-Hydroxyadipyl-CoA + Nicotinamide adenine dinucleotide <=> H+ + Nicotinamide adenine dinucleotide - reduced + 3-Oxoadipyl-CoA  (cytosol)
   Genes: WP_074241386.1 or WP_074241702.1

75. Phosphoglycolate phosphatase, EC 3.1.3.18
   2-Phosphoglycolate + H2O => Glycolate + Phosphate  (cytosol)
   Genes: WP_074242783.1

76. Phosphopentomutase 2 (deoxyribose), EC 5.4.2.7
   2-Deoxy-D-ribose 1-phosphate <=> 2-Deoxy-D-ribose 5-phosphate  (cytosol)

77. Deoxyribose-phosphate aldolase, EC 4.1.2.4
   2-Deoxy-D-ribose 5-phosphate => Acetaldehyde + Glyceraldehyde 3-phosphate  (cytosol)
   Genes: WP_074242319.1

78. Aldehyde dehydrogenase (acetaldehyde, NAD), EC 1.2.1.5
   Acetaldehyde + H2O + Nicotinamide adenine dinucleotide => Acetate + 2 H+ + Nicotinamide adenine dinucleotide - reduced  (cytosol)
   Genes: WP_074237639.1 or WP_074238724.1 or WP_074240894.1 or WP_074241280.1 or WP_074242026.1

79. L-rhamnose isomerase, EC 5.3.1.14
   L-Rhamnose <=> L-Rhamnulose  (cytosol)
   Genes: WP_074242472.1

80. Rhamnulokinase, EC 2.7.1.5
   ATP + L-Rhamnulose => ADP + H+ + L-Rhamnulose 1-phosphate  (cytosol)

81. Sucrose hydrolyzing enzyme, EC 3.2.1.48
   H2O + Sucrose => D-Fructose + D-Glucose  (cytosol)
   Genes: WP_074240669.1 or WP_074240693.1

82. Trehalose-6-phosphate hydrolase, EC 3.2.1.93
   H2O + Alpha,alpha'-Trehalose 6-phosphate => D-Glucose 6-phosphate + D-Glucose  (cytosol)
   Genes: WP_074240669.1

83. UDPglucose 4-epimerase, EC 5.1.3.2
   UDPglucose <=> UDPgalactose  (cytosol)
   Genes: WP_074240961.1 or WP_074241701.1 or WP_074241979.1 or WP_074243283.1

84. Xylose isomerase, EC 5.3.1.5
   D-Xylose <=> D-Xylulose  (cytosol)
   Genes: WP_074240595.1

85. Xylulokinase, EC 2.7.1.17
   ATP + D-Xylulose => ADP + H+ + D-Xylulose 5-phosphate  (cytosol)
   Genes: WP_074237653.1 or WP_074238200.1 or WP_074239779.1

86. Amylomaltase (maltotriose), EC 2.4.1.25
   Maltose + Maltotriose => D-Glucose + Maltotetraose  (cytosol)
   Genes: WP_074237223.1

87. Amylomaltase (maltotetraose), EC 2.4.1.25
   Maltose + Maltotetraose => D-Glucose + Maltopentaose  (cytosol)
   Genes: WP_074237223.1

88. Amylomaltase (maltopentaose), EC 2.4.1.25
   Maltose + Maltopentaose => D-Glucose + Maltohexaose  (cytosol)
   Genes: WP_074237223.1

89. Amylomaltase (maltohexaose), EC 2.4.1.25
   Maltose + Maltohexaose => D-Glucose + Maltoheptaose  (cytosol)
   Genes: WP_074237223.1

90. Maltodextrin glucosidase (maltoheptaose), EC 3.2.1.20
   H2O + Maltoheptaose => D-Glucose + Maltohexaose  (cytosol)
   Genes: WP_074238929.1 or WP_074240669.1

91. Maltodextrin glucosidase (maltohexaose), EC 3.2.1.20
   H2O + Maltohexaose => D-Glucose + Maltopentaose  (cytosol)
   Genes: WP_074238929.1 or WP_074240669.1

92. Maltodextrin glucosidase (maltopentaose), EC 3.2.1.74
   H2O + Maltopentaose => D-Glucose + Maltotetraose  (cytosol)
   Genes: WP_074238929.1 or WP_074240669.1

93. Maltodextrin glucosidase (maltotetraose)
   H2O + Maltotetraose => D-Glucose + Maltotriose  (cytosol)
   Genes: WP_074238929.1 or WP_074240669.1

94. Maltodextrin glucosidase (maltotriose), EC 3.2.1.20
   H2O + Maltotriose => D-Glucose + Maltose  (cytosol)
   Genes: WP_074238929.1 or WP_074240669.1

95. Maltodextrin phosphorylase (maltopentaose), EC 2.4.1.1
   Maltopentaose + Phosphate <=> D-Glucose 1-phosphate + Maltotetraose  (cytosol)

96. Maltodextrin phosphorylase (maltohexaose), EC 2.4.1.1
   Maltohexaose + Phosphate <=> D-Glucose 1-phosphate + Maltopentaose  (cytosol)

97. Maltodextrin phosphorylase (maltoheptaose), EC 2.4.1.1
   Maltoheptaose + Phosphate <=> D-Glucose 1-phosphate + Maltohexaose  (cytosol)

Genes: WP_074240169.1, WP_074238761.1, WP_074241583.1, WP_074241598.1, WP_074241431.1, WP_074242933.1, WP_074238318.1, WP_074238323.1, WP_074240091.1, WP_074241782.1, WP_074241661.1, WP_074237639.1, WP_074238724.1, WP_074240894.1, WP_074241280.1, WP_074242026.1, WP_074242300.1, WP_074238048.1, WP_074237223.1, WP_074239805.1, WP_074237650.1, WP_074237191.1, WP_074240657.1, WP_074243130.1, WP_084185500.1, WP_074237354.1, WP_074239527.1, WP_074242319.1, WP_074240693.1, WP_074241351.1, WP_074240090.1, WP_074242895.1, WP_074238144.1, WP_074242480.1, WP_074239176.1, WP_074242905.1, WP_074238929.1, WP_074242869.1, WP_074242208.1, WP_074239967.1, WP_074241522.1, WP_074242596.1, WP_074241386.1, WP_074241702.1, WP_074240691.1, WP_074241538.1, WP_074237747.1, WP_074239995.1, WP_074239310.1, WP_074241943.1, WP_074237111.1, WP_074237898.1, WP_074238304.1, WP_074242106.1, WP_084185675.1, WP_074238146.1, WP_074238583.1, WP_074239075.1, WP_074239100.1, WP_074237070.1, WP_074240669.1, WP_074240994.1, WP_074239492.1, WP_074241004.1, WP_074242526.1, WP_074239541.1, WP_074237245.1, WP_074242783.1, WP_074241325.1, WP_074242754.1, WP_074237571.1, WP_074239865.1, WP_074242755.1, WP_074237653.1, WP_074237651.1, WP_074241761.1, WP_074242472.1, WP_074239673.1, WP_074240961.1, WP_074241701.1, WP_074241979.1, WP_074243283.1, WP_074240595.1, WP_074238200.1, WP_074239779.1

Subsystem: Alternate Carbon Metabolism